Pathway: Integrated stress response (ISR) signaling pathway - Phalaenopsis equestris
KEGG pathway peq04156
Organism: Phalaenopsis equestris (Eukaryotes > Plants > Monocots > Orchid family)
Projected from a reference pathway through KEGG orthologs, so not all of it need apply to this organism.
Class: Cellular Processes > Cell growth and death

Genes:
110022492: luminal-binding protein 2 [K09490; EC 5.6.1.10]
110031041: eIF-2-alpha kinase GCN2 isoform X1 [K16196; EC 2.7.11.1]
110017994: autophagy-related protein 8f [K08341]
110022748: autophagy-related protein 8C-like [K08341]
110031671: autophagy-related protein 8i-like [K08341]
110033217: autophagy-related protein 8f-like isoform X1 [K08341]
110034070: autophagy-related protein 8C [K08341]
110025930: heat shock protein 81-1 [K04079]
110027277: heat shock protein 81-1-like [K04079]
110027974: heat shock protein 83 [K04079]
110028562: uncharacterized protein LOC110028562 [K23010; EC 3.4.24.-]
110036410: lon protease homolog 1, mitochondrial-like isoform X1 [K08675; EC 3.4.21.53]
110036256: eukaryotic translation initiation factor 2 subunit alpha homolog [K03237]
110027348: eukaryotic translation initiation factor 2 subunit beta-like isoform X1 [K03238]
110032346: eukaryotic translation initiation factor 2 subunit beta-like [K03238]
110030893: eukaryotic translation initiation factor 2 subunit gamma-like [K03242]
110029452: translation initiation factor eIF-2B subunit alpha [K03239]
110025830: translation initiation factor eIF-2B subunit beta [K03754]
110027675: translation initiation factor eIF-2B subunit gamma isoform X1 [K03241]
110018761: translation initiation factor eIF-2B subunit delta-like isoform X1 [K03680]
110028007: translation initiation factor eIF-2B subunit delta-like [K03680]
110018076: probable translation initiation factor eIF-2B subunit epsilon [K03240]
110026646: probable translation initiation factor eIF-2B subunit epsilon isoform X1 [K03240]
trnI(cau) (12079637): tRNA-Ile [K14230]
trnM(cau) (12079659): tRNA-Met [K14230]
trnI(cau) (12079672): tRNA-Ile [K14230]
trnfM(cau) (12079705): tRNA-Met [K14230]
110026002: serine/threonine-protein phosphatase PP1-like [K06269; EC 3.1.3.16]
110026750: serine/threonine-protein phosphatase PP1-like [K06269; EC 3.1.3.16]
110029540: serine/threonine-protein phosphatase PP1 [K06269; EC 3.1.3.16]
110031344: serine/threonine-protein phosphatase PP1 [K06269; EC 3.1.3.16]
110035093: serine/threonine-protein phosphatase PP1-like [K06269; EC 3.1.3.16]
110021700: heat shock 70 kDa protein, mitochondrial-like [K04043]
110036523: heat shock 70 kDa protein, mitochondrial [K04043]
110018770: ruBisCO large subunit-binding protein subunit beta, chloroplastic [K04077; EC 5.6.1.7]
110021142: chaperonin CPN60-like 2, mitochondrial [K04077; EC 5.6.1.7]
110028727: ruBisCO large subunit-binding protein subunit alpha isoform X1 [K04077; EC 5.6.1.7]
110031420: chaperonin CPN60-2, mitochondrial [K04077; EC 5.6.1.7]
110033699: LOW QUALITY PROTEIN: ruBisCO large subunit-binding protein subunit alpha-like [K04077; EC 5.6.1.7]
110022180: serine/threonine-protein kinase TOR [K07203; EC 2.7.11.1]
110035938: regulatory-associated protein of TOR 2-like [K07204]
110024875: protein LST8 homolog [K08266]
110018847: telomere length regulation protein TEL2 homolog [K11137]
110019520: LOW QUALITY PROTEIN: uncharacterized protein LOC110019520 [K20403]
